# Tyrosine metabolism - Fusobacterium vincentii 3_1_36A2
KEGG pathway fnc00350
Organism: Fusobacterium vincentii 3_1_36A2 (Prokaryotes > Bacteria > Fusobacteriota > Fusobacterium)
Derived from the reference map by orthology, which does not show that the pathway is active here.
Class: Metabolism > Amino acid metabolism

Reactions:
* L-Tyrosine <=> 3-(4-Hydroxyphenyl)pyruvate. L-Tyrosine + 2-Oxoglutarate <=> 3-(4-Hydroxyphenyl)pyruvate + L-Glutamate (R00734, EC 2.6.1.1, 2.6.1.57). Catalysed by aspartate aminotransferase: HMPREF0946_00599; aromatic-amino-acid transaminase: HMPREF0946_00904.
* L-Tyrosine <=> Phenol. L-Tyrosine + H2O <=> Phenol + Pyruvate + Ammonia (R00728, EC 4.1.99.2). Catalysed by tyrosine phenol-lyase: HMPREF0946_02086.
